L-lysine degradation via saccharopine pathway in Blastomonas natatoria

Class: Amino-acid degradation. Proteins placed by automatic annotation (unreviewed entries).

Sub-pathway: glutaryl-CoA from L-lysine
Step 6 of 6: dihydrolipoyllysine-residue succinyltransferase (EC 2.3.1.61). Genes: C7451_102116 (A0A2V3VEF0)
  N(6)-[(R)-dihydrolipoyl]-L-lysyl-[protein] + succinyl-CoA = N(6)-[(R)-S(8)-succinyldihydrolipoyl]-L-lysyl-[protein] + CoA [RHEA:15213]
